MapMan bin: Redox homeostasis > glutathione-based redox regulation > glutathione S-transferase activities > class tau glutathione S-transferase
Species: Glycine max
Database: MapMan bin assignment (MapMan store resource 533)
Identifier: 10.3.3.3
Parent bin: Redox homeostasis > glutathione-based redox regulation > glutathione S-transferase activities

Genes assigned to this bin (61):
GSTU41 LOC100782914 LOC548030 LOC100305870 LOC100500361 glyma.13g129100 glyma.13g028300 GSTU17 glyma.04g097300 glyma.07g140300 LOC548031 LOC100795880 GSTU60 LOC100781460 LOC547581 GSTU9 LOC547583 GSTU28 LOC548029 GSTa glyma.20g197600 GSTU24 GSTU62 GSTU42 LOC106796199
glyma.07g140700 LOC100806714 GSTU47 GST3 LOC100788517 GSTU27 glyma.08g175100 glyma.07g140500 LOC100306119 GSTU30 glyma.06g193400 HSP26-A glyma.02g099400 GSTU8 LOC100816011 LOC100819805 LOC100775529 GSTU58 LOC100812340 LOC100791741 glyma.06g099000 GSTU43 glyma.08g175000 LOC100808374 GSTU50
LOC547578 GSTU37 GSTU38 glyma.02g024700 LOC100808141 LOC547576 GSTU13 GSTU1 GSTU4 glyma.18g051900 glyma.18g190600
